One subsystem of EMBL GEMs Microtetraspora glauca NBRC 14761, a genome-scale metabolic model of Microtetraspora glauca NBRC 14761: 7 reactions and 10 genes.
The model file names no subsystems; reactions are grouped by the subsystem or pathway that their identifiers have in BiGG, VMH, KEGG or MetaCyc, so a group may be only a fragment of its pathway.

- Isocitrate → Glyoxylate + Succinate in the cytosol. Isocitrate lyase (EC 4.1.3.1), encoded by WP_061259590.1.
- Acetyl-CoA + Glyoxylate + H2O → Coenzyme A + H+ + L-Malate in the cytosol. Malate synthase (EC 2.3.3.9), encoded by WP_061257585.1.
- L-Malate + Nicotinamide adenine dinucleotide → CO2 + Nicotinamide adenine dinucleotide - reduced + Pyruvate in the cytosol. Malic enzyme (NAD) (EC 1.1.1.39), encoded by WP_061255165.1 or WP_082776431.1.
- L-Malate + Nicotinamide adenine dinucleotide phosphate → CO2 + Nicotinamide adenine dinucleotide phosphate - reduced + Pyruvate in the cytosol. Malic enzyme (NADP) (EC 1.1.1.40), encoded by WP_061254851.1 or WP_061255165.1.
- H2O + Diphosphate → H+ + 2 Phosphate in the cytosol. Inorganic diphosphatase (EC 3.6.1.1), encoded by WP_061258228.1 or WP_061259255.1 or WP_061261408.1.
- CO2 + H2O + Phosphoenolpyruvate → H+ + Oxaloacetate + Phosphate in the cytosol. Phosphoenolpyruvate carboxylase (EC 4.1.1.31), encoded by WP_061253391.1.
- ATP + Oxaloacetate → ADP + CO2 + Phosphoenolpyruvate in the cytosol. Phosphoenolpyruvate carboxykinase (EC 4.1.1.49), encoded by WP_082777220.1.

Subsystem: Anaplerotic Reactions